Spermidine biosynthesis in Rhodocytophaga rosea

Class: Amine and polyamine biosynthesis. Proteins placed by automatic annotation (unreviewed entries).

Sub-pathway: spermidine from putrescine
Step 1 of 1: spermidine synthase (EC 2.5.1.16). Genes: speE (GXP67_28645, A0A6C0GQK4)
  S-adenosyl 3-(methylsulfanyl)propylamine + putrescine = S-methyl-5'-thioadenosine + spermidine + H(+) [RHEA:12721]
